Integrated stress response (ISR) signaling pathway - Pseudoalteromonas espejiana
KEGG pathway pea04156
Organism: Pseudoalteromonas espejiana (Prokaryotes > Bacteria > other Gammaproteobacteria > Pseudoalteromonas)
The steps and any description are KEGG's general ones. This genome's genes are matched to them by orthology.
Class: Cellular Processes > Cell growth and death

[Genes]
- htpG (PESP_a2410): molecular chaperone HtpG [K04079]
- PESP_aR028: tRNA-Met [K14230]
- PESP_aR029: tRNA-Met [K14230]
- PESP_aR030: tRNA-Met [K14230]
- PESP_aR048: tRNA-Met [K14230]
- PESP_aR089: tRNA-Met [K14230]
- PESP_aR092: tRNA-Met [K14230]
- PESP_aR106: tRNA-Met [K14230]
- dnaK (PESP_b0620): molecular chaperone DnaK [K04043]
- groEL (PESP_a3559): chaperonin GroEL [K04077; EC 5.6.1.7]
